Protein modification > phosphorylation
Arabidopsis thaliana, MapMan bin assignment (Mercator4 X4, Ensembl Plants 39)

Identifier: 18.8
Parent bin: Protein modification
Child terms with annotated genes: Protein modification > phosphorylation > TKL kinase superfamily (550); Protein modification > phosphorylation > STE kinase superfamily (48); Protein modification > phosphorylation > CMGC kinase superfamily (72); Protein modification > phosphorylation > CK kinase superfamily (15); Protein modification > phosphorylation > CAMK kinase superfamily (72); Protein modification > phosphorylation > AGC kinase superfamily (36); Protein modification > phosphorylation > atypical kinase families (20); Protein modification > phosphorylation > Aurora kinase (2); Protein modification > phosphorylation > BUD32 kinase (1); Protein modification > phosphorylation > CDC7 kinase (1); Protein modification > phosphorylation > Haspin kinase (1); Protein modification > phosphorylation > IRE bifunctional protein kinase and mRNA endoribonuclease (3); Protein modification > phosphorylation > NAK kinase (2); Protein modification > phosphorylation > NEK kinase (7); Protein modification > phosphorylation > PEK kinase (8); Protein modification > phosphorylation > SCY1 kinase (2); Protein modification > phosphorylation > TTK kinase (1); Protein modification > phosphorylation > ULK kinase (7); Protein modification > phosphorylation > VPS15 kinase (1); Protein modification > phosphorylation > WEE kinase (1)

Protein modification > phosphorylation > TKL kinase superfamily (550):
ANX1, ANX2, APK1A, APK2A, APK2B, ARSK1, AT1G01450, AT1G01540, AT1G04700, AT1G06700, AT1G06840, AT1G07460, AT1G07650, AT1G07870, AT1G08590, AT1G09440, AT1G10850, AT1G11050, AT1G11280, AT1G11300, AT1G11303, AT1G11330, AT1G11340, AT1G11410, AT1G12460,
AT1G14390, AT1G15530, AT1G16260, AT1G16270, AT1G16760, AT1G17230, AT1G17540, AT1G17910, AT1G18160, AT1G18390, AT1G19390, AT1G21590, AT1G22720, AT1G24030, AT1G24650, AT1G25320, AT1G25390, AT1G26970, AT1G27190, AT1G29720, AT1G29730, AT1G29740, AT1G33260, AT1G34110, AT1G34420,
AT1G35710, AT1G48210, AT1G48220, AT1G49730, AT1G52310, AT1G52540, AT1G53070, AT1G53080, AT1G53420, AT1G53430, AT1G53440, AT1G54820, AT1G55200, AT1G56120, AT1G56130, AT1G56140, AT1G56145, AT1G56720, AT1G60630, AT1G61360, AT1G61370, AT1G61390, AT1G61400, AT1G61420, AT1G61430,
AT1G61440, AT1G61460, AT1G61480, AT1G61490, AT1G61500, AT1G61550, AT1G61610, AT1G61860, AT1G62950, AT1G63430, AT1G64210, AT1G64300, AT1G66830, AT1G66880, AT1G67510, AT1G67520, AT1G67720, AT1G67890, AT1G68400, AT1G69730, AT1G69790, AT1G69910, AT1G69990, AT1G70110, AT1G70130,
AT1G70250, AT1G70450, AT1G72180, AT1G72460, AT1G72540, AT1G72760, AT1G73660, AT1G74360, AT1G74490, AT1G75640, AT1G76360, AT1G76370, AT1G77280, AT1G78940, AT1G79570, AT1G79620, AT1G80640, AT1G80870, AT2G01210, AT2G01820, AT2G02780, AT2G07020, AT2G07180, AT2G15300, AT2G16250,
AT2G16750, AT2G17170, AT2G18890, AT2G19130, AT2G19410, AT2G21480, AT2G23200, AT2G23300, AT2G23450, AT2G23950, AT2G24130, AT2G24360, AT2G24370, AT2G25220, AT2G25790, AT2G27060, AT2G28590, AT2G29220, AT2G29250, AT2G30730, AT2G30740, AT2G30940, AT2G31010, AT2G31800, AT2G33170,
AT2G35050, AT2G36570, AT2G37050, AT2G39110, AT2G39360, AT2G40270, AT2G40860, AT2G41890, AT2G42290, AT2G42640, AT2G42960, AT2G43230, AT2G43690, AT2G43700, AT2G43850, AT2G45340, AT2G45590, AT2G45910, AT2G46850, AT3G01300, AT3G01490, AT3G02810, AT3G02880, AT3G03770, AT3G06620,
AT3G06630, AT3G06640, AT3G08680, AT3G08870, AT3G09830, AT3G13690, AT3G14840, AT3G15356, AT3G15890, AT3G16530, AT3G17410, AT3G19300, AT3G20200, AT3G20530, AT3G21340, AT3G22750, AT3G23750, AT3G24715, AT3G24790, AT3G25490, AT3G26700, AT3G28040, AT3G28450, AT3G28690, AT3G45330,
AT3G45390, AT3G45410, AT3G45420, AT3G45430, AT3G45440, AT3G46760, AT3G46920, AT3G46930, AT3G47090, AT3G47110, AT3G47570, AT3G47580, AT3G49060, AT3G50230, AT3G50720, AT3G50730, AT3G53590, AT3G53810, AT3G53840, AT3G55550, AT3G56050, AT3G57120, AT3G57830, AT3G58640, AT3G58760,
AT3G59350, AT3G59730, AT3G59740, AT3G59750, AT3G59830, AT3G62220, AT4G00960, AT4G01330, AT4G02410, AT4G02420, AT4G02630, AT4G03230, AT4G04960, AT4G08850, AT4G10390, AT4G11900, AT4G13190, AT4G14780, AT4G17660, AT4G18250, AT4G18950, AT4G20790, AT4G22730, AT4G23050, AT4G23740,
AT4G24480, AT4G25160, AT4G25390, AT4G26540, AT4G27290, AT4G27300, AT4G28350, AT4G28650, AT4G28670, AT4G29050, AT4G31100, AT4G31110, AT4G31170, AT4G31230, AT4G31250, AT4G32000, AT4G32250, AT4G34220, AT4G34500, AT4G35030, AT4G36180, AT4G37250, AT4G39110, AT4G39270, AT5G01850,
AT5G01890, AT5G01950, AT5G02070, AT5G03140, AT5G03320, AT5G03350, AT5G06740, AT5G06940, AT5G07150, AT5G07620, AT5G10020, AT5G10290, AT5G10530, AT5G11020, AT5G11850, AT5G12000, AT5G14210, AT5G16500, AT5G16590, AT5G18500, AT5G18610, AT5G20050, AT5G20310, AT5G22050, AT5G24080,
AT5G24100, AT5G25930, AT5G26150, AT5G35370, AT5G35380, AT5G35580, AT5G35960, AT5G37450, AT5G38210, AT5G38990, AT5G39000, AT5G39020, AT5G39030, AT5G40540, AT5G41180, AT5G41730, AT5G42120, AT5G42440, AT5G43020, AT5G45780, AT5G45840, AT5G46080, AT5G47070, AT5G48740, AT5G48940,
AT5G49470, AT5G49750, AT5G49760, AT5G49770, AT5G49780, AT5G50000, AT5G51270, AT5G51560, AT5G51770, AT5G53320, AT5G55830, AT5G56040, AT5G56790, AT5G56890, AT5G57035, AT5G57610, AT5G57670, AT5G58150, AT5G58300, AT5G58540, AT5G58950, AT5G59260, AT5G59270, AT5G59700, AT5G60270,
AT5G60280, AT5G60310, AT5G60320, AT5G61350, AT5G61550, AT5G61560, AT5G61570, AT5G62710, AT5G63410, AT5G63710, AT5G63930, AT5G63940, AT5G65240, AT5G65500, AT5G65530, AT5G65600, AT5G66710, AT5G66790, AT5G67200, ATMRK1, ATN1, ATSIK, B120, BAK1, BAM1,
BAM2, BAM3, BIK1, BRL1, BRL2, BRL3, BSK10, BSK11, BSK3, BSK4, BSK5, BSK7, BSK8, BSK9, CCR1, CCR2, CCR3, CCR4, CDG1, CERK1, CES101, CLV1, CR4, CRCK1, CRCK2,
CRCK3, CRK10, CRK11, CRK12, CRK13, CRK14, CRK15, CRK16, CRK18, CRK19, CRK2, CRK20, CRK21, CRK22, CRK23, CRK24, CRK25, CRK26, CRK27, CRK28, CRK29, CRK3, CRK30, CRK31, CRK32,
CRK33, CRK34, CRK36, CRK37, CRK38, CRK39, CRK4, CRK40, CRK41, CRK42, CRK5, CRK6, CRK7, CRK8, CRLK1, CRLK2, CST, CTR1, EDR1, EFR, EMB1290, EMS1, ERL1, ERL2, FEI1,
FEI2, FLS2, GHR1, GPK1, GSO1, GSO2, HAE, HLECRK, HSL2, IKU2, IMK2, Kin3, LecRK-I.9, LECRKA4.1, LECRKA4.2, LECRKA4.3, LRR XI-23, LYK2, LYK4, LYK5, MEE62, MOL1, MRH1, NAK, NCRK,
NIK2, NIK3, PBL1, PEPR1, PEPR2, PERK10, PERK11, PERK12, PERK13, PERK14, PERK3, PERK4, PERK5, PERK6, PERK7, PERK9, PK1B, PR5K, PRK1, PRK2A, PRK3, PRK4, PRK5, PRK6, PSKR1,
PSKR2, PSY1R, PTI1-4, PXY, RBK1, RBK2, RFO1, RIPK, RK1, RK2, RK3, RKF1, RKF3, RKL1, RLK, RLK4, RLK902, RPK1, RPK2, RUL1, SD1-13, SD1-29, SD2-5, SERK1, SERK2,
SERK4, SERK5, SRF1, SRF2, SRF3, SRF4, SRF5, SRF6, SRF7, SRF8, SSP, STY46, STY8, WAK1, WAK2, WAK3, WAK4, WAK5, WAKL1, WAKL10, WAKL2, WAKL4, WAKL5, WAKL6, XIP1

Protein modification > phosphorylation > STE kinase superfamily (48):
AT1G23700, AT1G70430, AT1G79640, AT3G15220, AT4G10730, AT4G14480, AT4G24100, AT5G14720, ATMAP4K ALPHA1, MAP3KA, MAPKKK13, MAPKKK14, MAPKKK15, MAPKKK16, MAPKKK17, MAPKKK18, MAPKKK19, MAPKKK20, MAPKKK21, MAPKKK5, MAPKKK6, MAPKKK9, MEK1, MEKK1, MEKK3,
MKK10, MKK2, MKK3, MKK4, MKK5, MKK7, MKK8, NP1, NP2, NP3, SIK1, WNK1, WNK10, WNK2, WNK3, WNK4, WNK5, WNK6, WNK7, WNK8, WNK9, WRKY19, YDA

Protein modification > phosphorylation > CMGC kinase superfamily (72):
AME3, AT1G03740, AT1G09600, AT1G13350, AT1G33770, AT1G53050, AT1G54610, AT1G57700, AT1G67580, AT1G71530, AT1G73450, AT1G73460, AT1G74330, AT2G17530, AT2G40120, AT3G01085, AT3G05050, AT3G17750, AT3G25840, AT3G44850, AT3G53640, AT3G61160, AT4G10010, AT4G19110, AT4G22940,
AT4G35500, AT5G22840, AT5G44290, AT5G45430, AT5G50860, AT5G63370, ATMPK13, ATMPK8, ATSK12, BIN2, CAK1AT, CAK4, cdc2cAt, CDKB1;1, CDKC2, CDKD1;1, CDKE;1, CKA1, CKA2, CKA3, CKB1, CKB2, CKB3, CKB4, FC1,
FC2, GSK1, IBS1, MHK, MPK1, MPK10, MPK11, MPK12, MPK14, MPK17, MPK18, MPK19, MPK2, MPK20, MPK5, MPK7, MPK9, SK13, SK41, SK42, STN8, YAK1

Protein modification > phosphorylation > CK kinase superfamily (15):
- CKL13 (casein kinase like 13)
- ckl8 (casein kinase I-like 8)
- ckl12 (casein kinase I-like 12)
- CKI1
- ckl4 (casein kinase I-like 4)
- ckl5 (casein kinase I-like 5)
- ckl3 (casein kinase I-like 3)
- ckl10 (casein kinase I-like 10)
- ckl7 (casein kinase I-like 7)
- AT4G08800 (Protein kinase superfamily protein)
- ADK1
- AT3G03930 (kinase-like protein)
- AT3G03940 (Protein kinase family protein)
- AT5G18190 (Protein kinase family protein)
- AT2G25760 (Protein kinase family protein)

Protein modification > phosphorylation > CAMK kinase superfamily (72):
CPK7 CPK28 CIPK18 SR1 CPK33 CIPK2 CPK23 CPK14 CIPK7 CIPK15 CIPK23 CPK26 AT5G21222 CIPK22 AKINBETA1 CIPK4 GRIK1 PEPKR1 CPK15 SNRK2.3 CIPK8 CIPK16 OST1 CIPK26 SnRK1.3
CIPK20 CIPK19 KIN11 CIPK17 SNRK2.9 AT3G19100 AT1G69800 CPK13 CPK31 CPK20 AT3G49370 CIPK13 AT2G28060 CIPK5 SIP1 CPK5 CIPK25 SOS2 PPCK1 CPK2 CDPK2 CPK1 CRK3 CPK25 SNRK2.4
CPK6 SIP4 CPK21 CIPK21 CPK18 SNRK2-8 CPK29 CPK22 CPK32 PPCK2 CPK9 CPK27 KIN10 CIPK9 CPK19 CIPK3 SNRK2.1 GRIK2 SNRK2.10 SNRK2.2 CDPK19 AT1G49580

Protein modification > phosphorylation > AGC kinase superfamily (36):
- AT1G45160 (Protein kinase superfamily protein)
- AT3G23310 (AGC (cAMP-dependent, cGMP-dependent and protein kinase C) kinase family protein)
- ATPK7 (Protein kinase superfamily protein)
- AT4G13000 (AGC (cAMP-dependent, cGMP-dependent and protein kinase C) kinase family protein)
- AT2G20470 (AGC (cAMP-dependent, cGMP-dependent and protein kinase C) kinase family protein)
- AT4G33080 (AGC (cAMP-dependent, cGMP-dependent and protein kinase C) kinase family protein)
- RSH3
- PHOT1 (phototropin 1)
- AT2G19400 (AGC (cAMP-dependent, cGMP-dependent and protein kinase C) kinase family protein)
- S6K2 (serine/threonine protein kinase 2)
- AT1G48490 (Protein kinase superfamily protein)
- PID (Protein kinase superfamily protein)
- UCNL (AGC (cAMP-dependent, cGMP-dependent and protein kinase C) kinase family protein)
- D6PK (D6 protein kinase)
- IRE (AGC (cAMP-dependent, cGMP-dependent and protein kinase C) kinase family protein)
- AT5G03640 (Protein kinase superfamily protein)
- KIPK (KCBP-interacting protein kinase)
- PDK1 (3'-phosphoinositide-dependent protein kinase 1)
- UCN (Protein kinase superfamily protein)
- AT1G03920 (Protein kinase family protein)
- D6PKL1 (D6 protein kinase like 1)
- AT3G10540 (3-phosphoinositide-dependent protein kinase)
- AT2G36350 (Protein kinase superfamily protein)
- AT5G09890 (Protein kinase family protein)
- PHOT2 (phototropin 2)
- AGC1.7 (AGC kinase 1.7)
- PID2 (AGC (cAMP-dependent, cGMP-dependent and protein kinase C) kinase family protein)
- PK1 (protein-serine kinase 1)
- AT4G14350 (AGC (cAMP-dependent, cGMP-dependent and protein kinase C) kinase family protein)
- AT1G30640 (Protein kinase family protein)
- AGC2-1 (AGC (cAMP-dependent, cGMP-dependent and protein kinase C) kinase family protein)
- AGC1.5 (AGC kinase 1.5)
- WAG2 (Protein kinase superfamily protein)
- AT2G44830 (Protein kinase superfamily protein)
- WAG1 (WAG 1)
- D6PKL2 (D6 protein kinase like 2)

Protein modification > phosphorylation > atypical kinase families (20):
ACDO1, AT1G11390, AT1G61640, AT1G65950, AT1G71810, AT2G24990, AT3G07700, AT3G51270, AT4G24810, AT4G36080, AT5G24810, AT5G24970, AT5G37350, ATATH8, ATH13, ATM, ATR, HAF01, HAF2, TOR

Protein modification > phosphorylation > Aurora kinase (2):
AUR3, AUR2

Protein modification > phosphorylation > BUD32 kinase (1):
- AT5G26110 (Protein kinase superfamily protein)

Protein modification > phosphorylation > CDC7 kinase (1):
AT4G16970

Protein modification > phosphorylation > Haspin kinase (1):
- Haspin (Protein kinase superfamily protein)

Protein modification > phosphorylation > IRE bifunctional protein kinase and mRNA endoribonuclease (3):
IRE1-1, IRE1A, AT3G11870

Protein modification > phosphorylation > NAK kinase (2):
AT2G32850, PK3

Protein modification > phosphorylation > NEK kinase (7):
- NEK1 (NIMA-related serine/threonine kinase 1)
- NEK2 (NIMA-related kinase 2)
- NEK3 (NIMA-related kinase 3)
- NEK4 (NIMA-related kinase 4)
- NEK5 (Serine/Threonine kinase catalytic domain protein)
- NEK6 (serine/threonine-protein kinase NEK5)
- Nek7 (NIMA-related kinase 7)

Protein modification > phosphorylation > PEK kinase (8):
RUP2, COP1, SPA4, SPA1, SPA2, SPA3, RUP1, GCN2

Protein modification > phosphorylation > SCY1 kinase (2):
AT1G22870, AT1G71410

Protein modification > phosphorylation > TTK kinase (1):
- PPK1 (putative protein kinase 1)

Protein modification > phosphorylation > ULK kinase (7):
- AT1G33940 (Serine/Threonine-kinase ULK4-like protein)
- AT1G49180 (protein kinase family protein)
- AT2G37840 (Protein kinase superfamily protein)
- AT3G53930 (Protein kinase superfamily protein)
- AT3G61960 (Protein kinase superfamily protein)
- AT5G18700 (kinase family with ARM repeat domain-containing protein)
- FU (kinase family with ARM repeat domain-containing protein)

Protein modification > phosphorylation > VPS15 kinase (1):
VPS15

Protein modification > phosphorylation > WEE kinase (1):
WEE1
